# Aminoacyl-tRNA biosynthesis - Chrysemys picta (western painted turtle)
KEGG pathway cpic00970
Organism: Chrysemys picta (western painted turtle) (Eukaryotes > Animals > Reptiles > Testudines)
Genes are placed on KEGG's reference pathway by orthology. The organism may not use every step.
Class: Genetic Information Processing > Translation

Reactions:
  L-Tyrosine => L-Tyrosyl-tRNA(Tyr). ATP + L-Tyrosine + tRNA(Tyr) <=> AMP + Diphosphate + L-Tyrosyl-tRNA(Tyr) (R02918, EC 6.1.1.1). Catalysed by tyrosyl-tRNA synthetase: YARS1 (101932452), YARS2 (101945481).
  L-Alanine => L-Alanyl-tRNA. ATP + L-Alanine + tRNA(Ala) <=> AMP + Diphosphate + L-Alanyl-tRNA (R03038, EC 6.1.1.7). Catalysed by alanyl-tRNA synthetase: AARS2 (101933803), AARS1 (101954143).
  L-Arginine => L-Arginyl-tRNA(Arg). ATP + L-Arginine + tRNA(Arg) <=> AMP + Diphosphate + L-Arginyl-tRNA(Arg) (R03646, EC 6.1.1.19). Catalysed by arginyl-tRNA synthetase: RARS1 (101935923), RARS2 (101945666).
  L-Asparagine => L-Asparaginyl-tRNA(Asn). ATP + L-Asparagine + tRNA(Asn) <=> AMP + Diphosphate + L-Asparaginyl-tRNA(Asn) (R03648, EC 6.1.1.22). Catalysed by asparaginyl-tRNA synthetase: NARS1 (101936733), NARS2 (101947169).
  L-Asparaginyl-tRNA(Asn) => L-Aspartyl-tRNA(Asn). L-Asparaginyl-tRNA(Asn) + L-Glutamate + Orthophosphate + ADP <=> L-Aspartyl-tRNA(Asn) + L-Glutamine + ATP + H2O (R04212, EC 6.3.5.6). Catalysed by aspartyl-tRNA(Asn)/glutamyl-tRNA(Gln) amidotransferase subunit A: QRSL1 (101949189); aspartyl-tRNA(Asn)/glutamyl-tRNA(Gln) amidotransferase subunit B: GATB (101944507); aspartyl-tRNA(Asn)/glutamyl-tRNA(Gln) amidotransferase subunit C: GATC (101938358).
  L-Cysteine => L-Cysteinyl-tRNA(Cys). ATP + L-Cysteine + tRNA(Cys) <=> AMP + Diphosphate + L-Cysteinyl-tRNA(Cys) (R03650, EC 6.1.1.16). Catalysed by cysteinyl-tRNA synthetase: CARS2 (101942567), CARS1 (101949845).
  L-Glutamine => Glutaminyl-tRNA. ATP + L-Glutamine + tRNA(Gln) <=> AMP + Diphosphate + Glutaminyl-tRNA (R03652, EC 6.1.1.18). Catalysed by glutaminyl-tRNA synthetase: QARS1 (101933431).
  Glutaminyl-tRNA => L-Glutamyl-tRNA(Gln). Glutaminyl-tRNA + L-Glutamate + Orthophosphate + ADP <=> L-Glutamyl-tRNA(Gln) + L-Glutamine + ATP + H2O (R03905, EC 6.3.5.7). Catalysed by aspartyl-tRNA(Asn)/glutamyl-tRNA(Gln) amidotransferase subunit A: QRSL1; aspartyl-tRNA(Asn)/glutamyl-tRNA(Gln) amidotransferase subunit B: GATB; aspartyl-tRNA(Asn)/glutamyl-tRNA(Gln) amidotransferase subunit C: GATC.
  Glycine => Glycyl-tRNA(Gly). ATP + Glycine + tRNA(Gly) <=> AMP + Diphosphate + Glycyl-tRNA(Gly) (R03654, EC 6.1.1.14). Catalysed by glycyl-tRNA synthetase: GARS1 (101948315).
  L-Histidine => L-Histidyl-tRNA(His). ATP + L-Histidine + tRNA(His) <=> AMP + Diphosphate + L-Histidyl-tRNA(His) (R03655, EC 6.1.1.21). Catalysed by histidyl-tRNA synthetase: HARS1 (101939956), 101941236.
  L-Isoleucine => L-Isoleucyl-tRNA(Ile). ATP + L-Isoleucine + tRNA(Ile) <=> AMP + Diphosphate + L-Isoleucyl-tRNA(Ile) (R03656, EC 6.1.1.5). Catalysed by isoleucyl-tRNA synthetase: IARS2 (101944601), IARS1 (101953456).
  L-Leucine => L-Leucyl-tRNA. ATP + L-Leucine + tRNA(Leu) <=> AMP + Diphosphate + L-Leucyl-tRNA (R03657, EC 6.1.1.4). Catalysed by leucyl-tRNA synthetase: LARS1 (101937330), LARS2 (101937476).
  L-Lysine => L-Lysyl-tRNA. ATP + L-Lysine + tRNA(Lys) <=> AMP + Diphosphate + L-Lysyl-tRNA (R03658, EC 6.1.1.6). Catalysed by lysyl-tRNA synthetase, class II: 101938598, KARS1 (101938790).
  L-Methionine => L-Methionyl-tRNA. ATP + L-Methionine + tRNA(Met) <=> AMP + Diphosphate + L-Methionyl-tRNA (R03659, EC 6.1.1.10). Catalysed by methionyl-tRNA synthetase: MARS2 (101942879), MARS1 (101946946).
  L-Methionyl-tRNA + 10-Formyltetrahydrofolate <=> Tetrahydrofolate + N-Formylmethionyl-tRNA (R03940, EC 2.1.2.9). Catalysed by methionyl-tRNA formyltransferase: MTFMT (101933643).
  L-Phenylalanine => L-Phenylalanyl-tRNA(Phe). ATP + L-Phenylalanine + tRNA(Phe) <=> AMP + Diphosphate + L-Phenylalanyl-tRNA(Phe) (R03660, EC 6.1.1.20). Catalysed by phenylalanyl-tRNA synthetase alpha chain: FARSA (101935398), FARS2 (101941794); phenylalanyl-tRNA synthetase beta chain: FARSB (101946798).
  L-Proline => L-Prolyl-tRNA(Pro). ATP + L-Proline + tRNA(Pro) <=> AMP + Diphosphate + L-Prolyl-tRNA(Pro) (R03661, EC 6.1.1.15). Catalysed by prolyl-tRNA synthetase: PARS2 (101947994); bifunctional glutamyl/prolyl-tRNA synthetase: EPRS1 (101945149).
  L-Serine => L-Seryl-tRNA(Ser). ATP + L-Serine + tRNA(Ser) <=> AMP + Diphosphate + L-Seryl-tRNA(Ser) (R03662, EC 6.1.1.11). Catalysed by seryl-tRNA synthetase: SARS1 (101947267), SARS2 (101949317).
  L-Threonine => L-Threonyl-tRNA(Thr). ATP + L-Threonine + tRNA(Thr) <=> AMP + Diphosphate + L-Threonyl-tRNA(Thr) (R03663, EC 6.1.1.3). Catalysed by threonyl-tRNA synthetase: TARS3 (101930879), TARS1 (101943081), TARS2 (101952325).
  L-Tryptophan => L-Tryptophanyl-tRNA(Trp). ATP + L-Tryptophan + tRNA(Trp) <=> AMP + Diphosphate + L-Tryptophanyl-tRNA(Trp) (R03664, EC 6.1.1.2). Catalysed by tryptophanyl-tRNA synthetase: WARS1 (101936414), WARS2 (101952322).
  L-Valine => L-Valyl-tRNA(Val). ATP + L-Valine + tRNA(Val) <=> AMP + Diphosphate + L-Valyl-tRNA(Val) (R03665, EC 6.1.1.9). Catalysed by valyl-tRNA synthetase: VARS2 (101940804), VARS1 (101952134).
  L-Aspartate => L-Aspartyl-tRNA(Asp). tRNA(Asp) + L-Aspartate + ATP <=> L-Aspartyl-tRNA(Asp) + Diphosphate + AMP (R05577, EC 6.1.1.12). Catalysed by aspartyl-tRNA synthetase: DARS2 (101930855); aspartyl-tRNA synthetase: DARS1 (101934022).
  L-Glutamate => L-Glutamyl-tRNA(Glu). tRNA(Glu) + L-Glutamate + ATP <=> L-Glutamyl-tRNA(Glu) + Diphosphate + AMP (R05578, EC 6.1.1.17). Catalysed by glutamyl-tRNA synthetase: EARS2 (101948108); bifunctional glutamyl/prolyl-tRNA synthetase: EPRS1.
  L-Serine => L-Seryl-tRNA(Sec). ATP + L-Serine + tRNA(Sec) <=> AMP + Diphosphate + L-Seryl-tRNA(Sec) (R08218, EC 6.1.1.11). Catalysed by seryl-tRNA synthetase: SARS1, SARS2.
  O-Phosphoseryl-tRNA(Sec) => L-Selenocysteinyl-tRNA(Sec). O-Phosphoseryl-tRNA(Sec) + Selenophosphoric acid + H2O <=> L-Selenocysteinyl-tRNA(Sec) + 2 Orthophosphate (R08224, EC 2.9.1.2). Catalysed by O-phospho-L-seryl-tRNASec:L-selenocysteinyl-tRNA synthase: SEPSECS (101948154).

Other genes on the map:
  TRNAH-GUG (112058759): tRNA His [K14226]
  TRNAH-GUG (112059689): tRNA His [K14226]
  TRNAH-GUG (112059690): tRNA His [K14226]
  TRNAH-GUG (112060475): tRNA His [K14226]
  TRNAH-GUG (112060476): tRNA His [K14226]
  TRNAH-GUG (135981014): tRNA His [K14226]
